# Integrated stress response (ISR) signaling pathway - Lactiplantibacillus brownii
KEGG pathway lbs04156
Organism: Lactiplantibacillus brownii (Prokaryotes > Bacteria > Bacilli > Lactiplantibacillus)
Genes are placed on KEGG's reference pathway by orthology. The organism may not use every step.
Only part of this genome's gene assignments is listed here.
Class: Cellular Processes > Cell growth and death

Genes:
  dnaK (MH1LPH_15020): molecular chaperone DnaK [K04043]
  groL (MH1LPH_05450): chaperonin GroEL [K04077; EC 5.6.1.7]
